# ABC transporters - Empedobacter haloabium
KEGG pathway ehb02010
Organism: Empedobacter haloabium (Prokaryotes > Bacteria > Betaproteobacteria > unclassified Telluria group)
Projected from a reference pathway through KEGG orthologs, so not all of it need apply to this organism.
Class: Environmental Information Processing > Membrane transport

The ATP-binding cassette (ABC) transporters form one of the largest known protein families, and are widespread in bacteria, archaea, and eukaryotes. They couple ATP hydrolysis to active transport of a wide variety of substrates such as ions, sugars, lipids, sterols, peptides, proteins, and drugs. The structure of a prokaryotic ABC transporter usually consists of three components; typically two integral membrane proteins each having six transmembrane segments, two peripheral proteins that bind and hydrolyze ATP, and a periplasmic (or lipoprotein) substrate-binding protein. Many of the genes for the three components form operons as in fact observed in many bacterial and archaeal genomes. On the other hand, in a typical eukaryotic ABC transporter, the membrane spanning protein and the ATP-binding protein are fused, forming a multi-domain protein with the membrane-spanning domain (MSD) and the nucleotide-binding domain (NBD).

Interactions and regulation (reference wiring, genes placed by orthology):
* Key: -> activation, -| inhibition, => induced expression, =| repressed expression, --- binding, -+- dissociation, ..> indirect effect, -/- lost interaction, ... state change.
* Sulfate/Thiosulfate is linked to the complex of E7V67_020935 [cysA] + cysW + cysT + E7V67_016160 [cysP] (relation type not given)
* Orthophosphate is linked to the complex of pstB + pstA + pstC + pstS (relation type not given)
* Tungstate is linked to the complex of E7V67_016470 [tupC] + E7V67_016475 [tupB] + E7V67_016465 [tupA] (relation type not given)
* Nitrate/Nitrite/Cyanate is linked to E7V67_001250 [nrtA] (relation type not given)
* Orthophosphoric monoester is linked to the complex of E7V67_008945 [phnC] + phnE/E7V67_008940 [phnE] + E7V67_008950 [phnD] (relation type not given)
* Lipopolysaccharide is linked to the complex of E7V67_022110 [wzt] + E7V67_022105 [wzm] (relation type not given)
* Alkanesulfonate is linked to the complex of E7V67_001235 [ssuB]/E7V67_016360 [ssuB]/E7V67_026960 [ssuB] + ssuC group (ssuC, E7V67_001240 [ssuC], E7V67_026965 [ssuC], E7V67_026970 [ssuC], E7V67_026975 [ssuC], E7V67_026980 [ssuC]) + E7V67_001230 [ssuA] group (E7V67_001230 [ssuA], E7V67_016375 [ssuA], E7V67_023835 [ssuA], E7V67_026945 [ssuA], E7V67_026985 [ssuA]) (relation type not given)
* L-Glutamate/L-Aspartate is linked to E7V67_000230 [gltL] (relation type not given)
* Sodium cation is linked to the complex of E7V67_003400 [natA] + E7V67_003395 [natB] (relation type not given)
* Fe3+ is linked to the complex of E7V67_020295 [afuC] + E7V67_020300 [afuB] + E7V67_020305 [afuA] (relation type not given)
* Molybdate is linked to the complex of E7V67_008285 [modC] + modB + modA (relation type not given)
* Lipoprotein is linked to the complex of lolD + E7V67_012245 [lolC_E_F]/E7V67_012250 [lolC_E_F] (relation type not given)
* Lipopolysaccharide is linked to the complex of lptB + lptG + lptF (relation type not given)
* Maltose/Maltodextrin is linked to ugpC/E7V67_012080 [msmX] (relation type not given)
* Betaine/Choline/L-Proline is linked to E7V67_002125 [opuC] (relation type not given)
* Galactose oligosaccharide/Cyclomaltodextrin/Maltodextrin is linked to ugpC/E7V67_012080 [msmX] (relation type not given)
* L-Valine/L-Leucine/L-Isoleucine is linked to the complex of E7V67_016595 [livF] group (E7V67_016595 [livF], E7V67_021005 [livF], E7V67_022300 [livF], E7V67_027295 [livF], E7V67_027680 [livF]) + E7V67_016590 [livG] group (E7V67_016590 [livG], E7V67_021010 [livG], E7V67_022295 [livG], E7V67_027290 [livG], E7V67_027700 [livG]) + E7V67_016585 [livM] group (E7V67_016585 [livM], E7V67_021015 [livM], E7V67_022290 [livM], E7V67_027310 [livM], E7V67_027690 [livM]) + E7V67_016580 [livH] group (E7V67_016580 [livH], E7V67_021020 [livH], E7V67_022285 [livH], E7V67_027305 [livH], E7V67_027695 [livH]) + E7V67_016575 [livK] group (E7V67_016575 [livK], E7V67_021360 [livK], E7V67_021365 [livK], E7V67_021755 [livK], E7V67_022305 [livK], E7V67_026240 [livK], E7V67_027300 [livK], E7V67_027685 [livK]) (relation type not given)
* Melibiose/Raffinose/Isomaltotriose is linked to ugpC/E7V67_012080 [msmX] (relation type not given)
* Mannitol/D-Sorbitol is linked to ugpC/E7V67_012080 [msmX] (relation type not given)
* D-Methionine is linked to the complex of E7V67_016390 [metN] + E7V67_016395 [metI] + E7V67_016400 [metQ] (relation type not given)
* Sucrose/Maltose/alpha,alpha-Trehalose is linked to ugpC/E7V67_012080 [msmX] (relation type not given)
* alpha,alpha-Trehalose/Maltose is linked to ugpC (relation type not given)
* Cellobiose is linked to ugpC/E7V67_012080 [msmX] (relation type not given)
* Chitobiose is linked to the complex of E7V67_005970 [chiG] + E7V67_005975 [chiF] + E7V67_005980 [chiE] (relation type not given)
* alpha-1,5-L-Arabinobiose/alpha-1,5-L-Arabinotriose/alpha-1,5-L-Arabinotetraose is linked to ugpC/E7V67_012080 [msmX] (relation type not given)
* Chitobiose is linked to ugpC/E7V67_012080 [msmX] (relation type not given)
* Phospholipid is linked to the complex of E7V67_026360 [mlaF]/E7V67_028310 [mlaF] + mlaE/E7V67_017810 [mlaE]/E7V67_028315 [mlaE] + E7V67_026340 [mlaC] + mlaD/E7V67_017815 [mlaD]/E7V67_028305 [mlaD] + E7V67_026335 [mlaB] (relation type not given)
* D-Glucose/D-Mannose is linked to the complex of ugpC/E7V67_012080 [msmX] + E7V67_001290 [gtsC]/E7V67_012075 [gtsC] + E7V67_001295 [gtsB]/E7V67_012070 [gtsB] + E7V67_001300 [gtsA]/E7V67_001310 [gtsA]/E7V67_012065 [gtsA] (relation type not given)
* Adenosine/Inosine/Uridine is linked to the complex of E7V67_004565 [bmpA]/E7V67_026695 [bmpA] + E7V67_004550 [nupC]/E7V67_026670 [nupC] + E7V67_004560 [nupA]/E7V67_026680 [nupA] + E7V67_004555 [nupB]/E7V67_026675 [nupB] (relation type not given)
* D-Xylose is linked to the complex of xylG + E7V67_006540 [xylH] + xylF (relation type not given)
* AI-2/D-Ribose/D-Xylose is linked to the complex of E7V67_017065 [rbsA] + E7V67_017060 [rbsC] + E7V67_017070 [rbsB] (relation type not given)
* D-Galactofuranose is linked to the complex of E7V67_016790 [ytfQ] + E7V67_016785 [ytfR] + yjfF/E7V67_016780 [ytfT] (relation type not given)
* D-Fructose is linked to the complex of E7V67_018620 [frcA] + E7V67_018615 [frcC] + E7V67_018610 [frcB] (relation type not given)
* D-Rhamnose is linked to the complex of E7V67_005305 [rhaT] + E7V67_005295 [rhaQ] + E7V67_005300 [rhaP] + rhaS (relation type not given)
* Glycerol is linked to the complex of E7V67_022600 [glpS] + E7V67_022585 [glpQ] + E7V67_022590 [glpP] + E7V67_022575 [glpV] + E7V67_022595 [glpT] (relation type not given)

Genes:
* E7V67_016160: sulfate ABC transporter substrate-binding protein [K02048]
* E7V67_020960: sulfate ABC transporter substrate-binding protein [K23163]
* cysT (E7V67_020945): sulfate ABC transporter permease subunit CysT [K02046]
* cysW (E7V67_020940): sulfate ABC transporter permease subunit CysW [K02047]
* E7V67_020935: sulfate ABC transporter ATP-binding protein [K02045; EC 7.3.2.3]
* E7V67_016465: substrate-binding domain-containing protein [K05772]
* E7V67_016475: ABC transporter permease [K05773]
* E7V67_016470: energy-coupling factor ABC transporter ATP-binding protein [K06857; EC 7.3.2.6]
* E7V67_001250: CmpA/NrtA family ABC transporter substrate-binding protein [K15576]
* E7V67_001230: ABC transporter substrate-binding protein [K15553]
* E7V67_016375: sulfonate ABC transporter substrate-binding protein [K15553]
* E7V67_023835: sulfonate ABC transporter substrate-binding protein [K15553]
* E7V67_026945: ABC transporter substrate-binding protein [K15553]
* E7V67_026985: ABC transporter substrate-binding protein [K15553]
* E7V67_001240: ABC transporter permease [K15554]
* ssuC (E7V67_016365): aliphatic sulfonate ABC transporter permease SsuC [K15554]
* E7V67_026965: ABC transporter permease [K15554]
* E7V67_026970: ABC transporter permease [K15554]
* E7V67_026975: ABC transporter permease [K15554]
* E7V67_026980: ABC transporter permease [K15554]
* E7V67_001235: ABC transporter ATP-binding protein [K15555; EC 7.6.2.14]
* E7V67_016360: ATP-binding cassette domain-containing protein [K15555; EC 7.6.2.14]
* E7V67_026960: ABC transporter ATP-binding protein [K15555; EC 7.6.2.14]
* modA (E7V67_010175): molybdate ABC transporter substrate-binding protein [K02020]
* modB (E7V67_008280): molybdate ABC transporter permease subunit [K02018]
* E7V67_008285: ATP-binding cassette domain-containing protein [K02017; EC 7.3.2.5]
* E7V67_020305: ABC transporter substrate-binding protein [K02012]
* E7V67_020300: iron ABC transporter permease [K02011]
* E7V67_020295: ABC transporter ATP-binding protein [K02010; EC 7.2.2.7]
* E7V67_002125: glycine betaine ABC transporter substrate-binding protein [K05845]
* ugpC (E7V67_005960): sn-glycerol-3-phosphate ABC transporter ATP-binding protein UgpC [K10111; EC 7.5.2.-]
* ugpC (E7V67_006455): sn-glycerol-3-phosphate ABC transporter ATP-binding protein UgpC [K10111; EC 7.5.2.-]
* ugpC (E7V67_001285): sn-glycerol-3-phosphate ABC transporter ATP-binding protein UgpC [K10112; EC 7.5.2.-]
* E7V67_012080: ABC transporter ATP-binding protein [K10112; EC 7.5.2.-]
* E7V67_005980: extracellular solute-binding protein [K17244]
* E7V67_005975: sugar ABC transporter permease [K17245]
* E7V67_005970: carbohydrate ABC transporter permease [K17246]
* E7V67_026340: ABC transporter substrate-binding protein [K07323]
* E7V67_017815: MlaD family protein [K02067]
* mlaD (E7V67_026350): outer membrane lipid asymmetry maintenance protein MlaD [K02067]
* E7V67_028305: MlaD family protein [K02067]
* E7V67_017810: ABC transporter permease [K02066]
* mlaE (E7V67_026355): lipid asymmetry maintenance ABC transporter permease subunit MlaE [K02066]
* E7V67_028315: ABC transporter permease [K02066]
* E7V67_026335: STAS domain-containing protein [K07122]
* E7V67_026360: ABC transporter ATP-binding protein [K02065]
* E7V67_028310: ATP-binding cassette domain-containing protein [K02065]
* E7V67_004565: BMP family ABC transporter substrate-binding protein [K07335]
* E7V67_026695: BMP family ABC transporter substrate-binding protein [K07335]
* E7V67_004555: ABC transporter permease [K23535]
* E7V67_026675: ABC transporter permease [K23535]
* E7V67_004550: ABC transporter permease [K23536]
* E7V67_026670: ABC transporter permease [K23536]
* E7V67_004560: ABC transporter ATP-binding protein [K23537]
* E7V67_026680: ABC transporter ATP-binding protein [K23537]
* E7V67_001300: ABC transporter substrate-binding protein [K17315]
* E7V67_001310: ABC transporter substrate-binding protein [K17315]
* E7V67_012065: ABC transporter substrate-binding protein [K17315]
* E7V67_001295: sugar ABC transporter permease [K17316]
* E7V67_012070: sugar ABC transporter permease [K17316]
* E7V67_001290: carbohydrate ABC transporter permease [K17317]
* E7V67_012075: carbohydrate ABC transporter permease [K17317]
* E7V67_017070: sugar ABC transporter substrate-binding protein [K10439]
* E7V67_017060: ABC transporter permease [K10440]
* E7V67_017065: sugar ABC transporter ATP-binding protein [K10441; EC 7.5.2.7]
* rbsD (E7V67_017045): D-ribose pyranase [K06726; EC 5.4.99.62]
* E7V67_016790: ABC transporter substrate-binding protein [K23508]
* yjfF (E7V67_016775): galactofuranose ABC transporter, permease protein YjfF [K23509]
* E7V67_016780: ABC transporter permease [K23509]
* E7V67_016785: sugar ABC transporter ATP-binding protein [K10820; EC 7.5.2.9]
* xylF (E7V67_017000): D-xylose ABC transporter substrate-binding protein [K10543]
* E7V67_006540: sugar ABC transporter permease [K10544]
* xylG (E7V67_006545): D-xylose ABC transporter ATP-binding protein [K10545; EC 7.5.2.10]
* E7V67_018610: sugar ABC transporter substrate-binding protein [K10552]
* E7V67_018615: ABC transporter permease [K10553]
* E7V67_018620: ATP-binding cassette domain-containing protein [K10554]
* rhaS (E7V67_005310): rhamnose ABC transporter substrate-binding protein [K10559]
* E7V67_005300: ABC transporter permease [K10560]
* E7V67_005295: ABC transporter permease [K10561]
* E7V67_005305: sugar ABC transporter ATP-binding protein [K10562; EC 7.5.2.-]
* E7V67_022575: ABC transporter substrate-binding protein [K17321]
* E7V67_022590: sugar ABC transporter permease [K17322]
* E7V67_022585: carbohydrate ABC transporter permease [K17323]
* E7V67_022600: ABC transporter ATP-binding protein [K17324]
* E7V67_022595: ABC transporter ATP-binding protein [K17325]
* pstS (E7V67_009190): phosphate ABC transporter substrate-binding protein PstS [K02040]
* pstC (E7V67_009195): phosphate ABC transporter permease subunit PstC [K02037]
* pstA (E7V67_009200): phosphate ABC transporter permease PstA [K02038]
* pstB (E7V67_009205): phosphate ABC transporter ATP-binding protein PstB [K02036; EC 7.3.2.1]
* E7V67_008950: putative selenate ABC transporter substrate-binding protein [K02044]
* phnE (E7V67_008935): phosphonate ABC transporter, permease protein PhnE [K02042]
* E7V67_008940: ABC transporter permease [K02042]
* E7V67_008945: ATP-binding cassette domain-containing protein [K02041; EC 7.3.2.2]
* E7V67_000230: amino acid ABC transporter ATP-binding protein [K10004; EC 7.4.2.1]
* E7V67_016575: ABC transporter substrate-binding protein [K01999]
* E7V67_021360: branched-chain amino acid ABC transporter substrate-binding protein [K01999]
* E7V67_021365: branched-chain amino acid ABC transporter substrate-binding protein [K01999]
* E7V67_021755: branched-chain amino acid ABC transporter substrate-binding protein [K01999]
* E7V67_022305: ABC transporter substrate-binding protein [K01999]
* E7V67_026240: branched-chain amino acid ABC transporter substrate-binding protein [K01999]
* E7V67_027300: ABC transporter substrate-binding protein [K01999]
* E7V67_027685: ABC transporter substrate-binding protein [K01999]
* E7V67_016580: branched-chain amino acid ABC transporter permease [K01997]
* E7V67_021020: branched-chain amino acid ABC transporter permease [K01997]
* E7V67_022285: branched-chain amino acid ABC transporter permease [K01997]
* E7V67_027305: branched-chain amino acid ABC transporter permease [K01997]
* E7V67_027695: branched-chain amino acid ABC transporter permease [K01997]
* E7V67_016585: branched-chain amino acid ABC transporter permease [K01998]
* E7V67_021015: ABC transporter ATP-binding protein [K01998]
* E7V67_022290: branched-chain amino acid ABC transporter permease [K01998]
* E7V67_027310: branched-chain amino acid ABC transporter permease [K01998]
* E7V67_027690: branched-chain amino acid ABC transporter permease [K01998]
* E7V67_016590: ABC transporter ATP-binding protein [K01995]
* E7V67_021010: ABC transporter ATP-binding protein [K01995]
* E7V67_022295: ABC transporter ATP-binding protein [K01995]
* E7V67_027290: ABC transporter ATP-binding protein [K01995]
* E7V67_027700: ABC transporter ATP-binding protein [K01995]
* E7V67_016595: ABC transporter ATP-binding protein [K01996]
* E7V67_021005: ABC transporter ATP-binding protein [K01996]
* E7V67_022300: ABC transporter ATP-binding protein [K01996]
* E7V67_027295: ABC transporter ATP-binding protein [K01996]
* E7V67_027680: ABC transporter ATP-binding protein [K01996]
* E7V67_016400: MetQ/NlpA family ABC transporter substrate-binding protein [K02073]
* E7V67_016395: methionine ABC transporter permease [K02072]
* E7V67_016390: ATP-binding cassette domain-containing protein [K02071]
* E7V67_022105: ABC transporter permease [K09690]
* E7V67_022110: ABC transporter ATP-binding protein [K09691; EC 7.5.2.14]
* E7V67_003395: ABC transporter permease [K09696]
* E7V67_003400: ATP-binding cassette domain-containing protein [K09697; EC 7.2.2.4]
* E7V67_012245: lipoprotein-releasing ABC transporter permease subunit [K09808]
* E7V67_012250: lipoprotein-releasing ABC transporter permease subunit [K09808]
* lolD (E7V67_012255): lipoprotein-releasing ABC transporter ATP-binding protein LolD [K09810; EC 7.6.2.-]
* lptF (E7V67_007155): LPS export ABC transporter permease LptF [K07091]
* lptG (E7V67_007160): LPS export ABC transporter permease LptG [K11720]
* lptB (E7V67_023975): LPS export ABC transporter ATP-binding protein [K06861; EC 7.5.2.5]
* E7V67_004825: ABC transporter permease subunit [K19341]
* E7V67_004830: ABC transporter ATP-binding protein [K19340]
* ftsX (E7V67_004020): permease-like cell division protein FtsX [K09811]
* E7V67_004025: ATP-binding cassette domain-containing protein [K09812]
* msbA (E7V67_013985): lipid A export permease/ATP-binding protein MsbA [K11085; EC 7.5.2.6]
* E7V67_021545: ATP-binding cassette domain-containing protein [K18889]
* E7V67_021550: ABC transporter transmembrane domain-containing protein [K18890]
* E7V67_006185: type I secretion system permease/ATPase [K11004]
* E7V67_025655: peptidase domain-containing ABC transporter [K11004]
* E7V67_001940: peptidase domain-containing ABC transporter [K13409]
* E7V67_010075: peptidase domain-containing ABC transporter [K13409]
* E7V67_017095: peptidase domain-containing ABC transporter [K13409]
* E7V67_024015: peptidase domain-containing ABC transporter [K13409]
* E7V67_000215: ABC transporter ATP-binding protein/permease [K24821]
* E7V67_022070: type I secretion system permease/ATPase [K12536]
* E7V67_021945: cyclic peptide export ABC transporter [K06160]
* E7V67_004905: ABC transporter ATP-binding protein/permease [K02471]
